# Bacterial chemotaxis - Ideonella dechloratans
KEGG pathway idc02030
Organism: Ideonella dechloratans (Prokaryotes > Bacteria > Betaproteobacteria > Ideonella)
Projected from a reference pathway through KEGG orthologs, so not all of it need apply to this organism.
Class: Cellular Processes > Cell motility

[Interactions and regulation (reference wiring, genes placed by orthology)]
  LRM40_20580 [cheA]/LRM40_13230 [cheA] activates cheY/LRM40_13225 [cheY] and LRM40_07095 [cheB] by phosphorylation.
  LRM40_07095 [cheB] activates and inhibits LRM40_07580 [mcp] group (LRM40_07580 [mcp], LRM40_13240 [mcp], LRM40_03135 [mcp], LRM40_03160 [mcp], LRM40_18625 [mcp], LRM40_14395 [mcp]) and LRM40_09305 [aer]/LRM40_12620 [aer]/LRM40_19250 [aer] by demethylation.
  LRM40_09305 [aer]/LRM40_12620 [aer]/LRM40_19250 [aer] activates the complex of LRM40_06770 [cheW]/LRM40_13250 [cheW] + LRM40_20580 [cheA]/LRM40_13230 [cheA].
  LRM40_07580 [mcp] group activates the complex of LRM40_06770 [cheW]/LRM40_13250 [cheW] + LRM40_20580 [cheA]/LRM40_13230 [cheA].
  cheY/LRM40_13225 [cheY] acts indirectly on the complex of fliN + fliM + fliG.
  The complex of fliN + fliM + fliG acts indirectly on the complex of motA + motB.
  cheD activates LRM40_07580 [mcp] group and LRM40_09305 [aer]/LRM40_12620 [aer]/LRM40_19250 [aer].
  LRM40_07105 [cheR] activates and inhibits LRM40_07580 [mcp] group and LRM40_09305 [aer]/LRM40_12620 [aer]/LRM40_19250 [aer] by methylation.
  LRM40_05240 [cheZ]/LRM40_13195 [cheZ] inhibits cheY/LRM40_13225 [cheY] by dephosphorylation.
  fliN inhibits cheY/LRM40_13225 [cheY] by dephosphorylation.
  Maltose activates malE.
  Dipeptide activates LRM40_13265 [dppA].

[Genes]
  LRM40_07580: methyl-accepting chemotaxis protein [K03406]
  LRM40_13240: methyl-accepting chemotaxis protein [K03406]
  LRM40_03135: methyl-accepting chemotaxis protein [K03406]
  LRM40_03160: methyl-accepting chemotaxis protein [K03406]
  LRM40_18625: methyl-accepting chemotaxis protein [K03406]
  LRM40_14395: methyl-accepting chemotaxis protein [K03406]
  LRM40_09305: methyl-accepting chemotaxis protein [K03776]
  LRM40_12620: methyl-accepting chemotaxis protein [K03776]
  LRM40_19250: methyl-accepting chemotaxis protein [K03776]
  malE (LRM40_18235): maltose/maltodextrin ABC transporter substrate-binding protein MalE [K10108]
  LRM40_13265: ABC transporter substrate-binding protein [K12368]
  LRM40_20580: Hpt domain-containing protein [K03407; EC 2.7.13.3]
  LRM40_13230: chemotaxis protein CheW [K03407; EC 2.7.13.3]
  LRM40_06770: chemotaxis protein CheW [K03408]
  LRM40_13250: chemotaxis protein CheW [K03408]
  cheY (LRM40_13190): chemotaxis response regulator CheY [K03413]
  LRM40_13225: response regulator [K03413]
  LRM40_05240: protein phosphatase CheZ [K03414]
  LRM40_13195: protein phosphatase CheZ [K03414]
  LRM40_07095: chemotaxis response regulator protein-glutamate methylesterase [K03412; EC 3.1.1.61, 3.5.1.44]
  cheD (LRM40_07100): chemoreceptor glutamine deamidase CheD [K03411; EC 3.5.1.44]
  LRM40_07105: methyltransferase domain-containing protein [K00575; EC 2.1.1.80]
  fliG (LRM40_13050): flagellar motor switch protein FliG [K02410]
  fliM (LRM40_13020): flagellar motor switch protein FliM [K02416]
  fliN (LRM40_13015): flagellar motor switch protein FliN [K02417]
  motA (LRM40_13180): flagellar motor stator protein MotA [K02556]
  motB (LRM40_13185): flagellar motor protein MotB [K02557]
